Organism: Mus musculus (translated from human by orthology)

Regulation collected from pathway and interaction resources:
- Ube3a (Ubiquitin-protein ligase E3A) inhibits [this gene product] [SIGNOR, Wang; PMID 28559284]
- Signalling regulators without a cited paper, each inhibits [this gene product]: Snca [Wang]
- Binding partners, no direction known: Adrm1 [HINT, Wang; PMID 19615732, 33961781]; Adrm1b [HINT, Wang; PMID 19615732, 33961781]; Atxn3 [HINT, HPRD, SPIKE; PMID 12944474]; Psma1 [Macrophage, Wang; PMID 15653075, 9620878, 9741626]; Psma2 [Macrophage, Wang; PMID 15653075, 9620878, 9741626]; Psma3 [Macrophage, Wang; PMID 15653075, 9620878, 9741626]; Psma4 [Macrophage, Wang; PMID 15653075, 9620878, 9741626]; Psma5 [Macrophage, Wang; PMID 15653075, 9620878, 9741626]; Psma7 [Macrophage, Wang; PMID 15653075, 9620878, 9741626]; Psmb1 [HINT, Macrophage, Wang; PMID 33961781, 35271311, 9620878, 9741626]; Psmb10 [Macrophage, Wang; PMID 15653075]; Psmb2 [Macrophage, Wang; PMID 9620878, 9741626]; Psmb3 [Macrophage, Wang; PMID 15653075, 9620878, 9741626]; Psmb4 [Macrophage, Wang; PMID 15653075, 9620878, 9741626]; Psmb5 [Macrophage, Wang; PMID 9620878, 9741626]; Psmb6 [Macrophage, Wang; PMID 15653075, 9620878, 9741626]; Psmb7 [Macrophage, Wang; PMID 15653075, 9620878, 9741626]; Psmb8 [Macrophage, Wang; PMID 15653075, 9620878, 9741626]; Psmb9 [HINT, Macrophage, Wang; PMID 30833792, 33961781, 15653075]; Psmc1 [HINT, HPRD, Macrophage, SPIKE, Wang; PMID 19615732, 26496610, 33961781, 35271311, 6188845, 9476896, 16189514]; Psmc2 [HINT, Macrophage, Wang; PMID 19615732, 33961781, 9476896]; Psmc3 [HINT, Macrophage, Wang; PMID 19615732, 27791164, 28292943, 29636472, 30479383, 32783951, 33961781, 35271311, 35477760, 35858375, 9476896]; Psmc4 [HINT, IntAct, Macrophage, SPIKE, Wang; PMID 17353931, 19615732, 27428775, 27791164, 28292943, 28541292, 29636472, 30479383, 32783951, 33961781, 35271311, 35477760, 35858375, 9476896, 17145710]; Psmc5 [HINT, Macrophage, Wang; PMID 19490896, 19615732, 27428775, 27791164, 28292943, 29636472, 33961781, 35271311, 35477760, 9476896]; Psmc6 [HINT, Macrophage, Wang; PMID 19490896, 19615732, 27428775, 27791164, 28292943, 28541292, 29636472, 30479383, 32783951, 35271311, 35477760, 35858375, 9476896]; Psmd1 [HINT, Macrophage, Wang; PMID 19615732, 27342858, 27428775, 27791164, 28292943, 28541292, 29636472, 30479383, 32783951, 33961781, 35271311, 35477760, 35858375, 9476896]; Psmd10 [HINT, IntAct, SPIKE, Wang; PMID 17353931, 19615732, 33961781, 35271311, 17145710]; Psmd11 [HINT, Macrophage, Wang; PMID 19615732, 27342858, 27428775, 27791164, 28292943, 28541292, 29636472, 30479383, 32783951, 33961781, 35477760, 35858375, 9476896]; Psmd12 [HINT, Wang; PMID 19615732, 27342858, 27428775, 27791164, 28292943, 28541292, 29636472, 30479383, 32783951, 33961781, 35271311, 35477760, 35858375]; Psmd13 [HINT, IntAct, Macrophage, SPIKE, Wang; PMID 17353931, 27342858, 27428775, 27791164, 28292943, 28541292, 29636472, 30479383, 32783951, 33961781, 35271311, 35477760, 35858375, 9476896]
- Binding partners, no direction known: Psmd14 [HINT, HuRI, IntAct, Wang; PMID 19615732, 26496610, 27342858, 27428775, 27791164, 28292943, 28541292, 29636472, 30479383, 32783951, 33961781, 35477760, 35858375, 25416956, 32296183]; Psmd2 [HINT, Macrophage, Wang; PMID 19615732, 33961781, 35271311, 9476896]; Psmd3 [HINT, Macrophage, Wang; PMID 19615732, 27342858, 27428775, 27791164, 28292943, 28541292, 29636472, 30479383, 32783951, 33961781, 35271311, 35477760, 35858375, 9476896]; Psmd4 [HINT, Macrophage, Wang; PMID 19615732, 27342858, 27428775, 27791164, 28292943, 28541292, 29636472, 30479383, 32783951, 33961781, 35477760, 35858375, 9476896]; Psmd5 [HINT, Macrophage, Wang; PMID 19490896, 33961781, 9476896]; Psmd6 [HINT, IntAct, Macrophage, SPIKE, Wang; PMID 17353931, 19615732, 27342858, 27428775, 27791164, 28292943, 28541292, 29636472, 30479383, 32783951, 33961781, 35271311, 35477760, 35858375, 9476896, 17145710]; Psmd8 [HINT, Macrophage, Wang; PMID 19615732, 27342858, 27428775, 27791164, 28292943, 29636472, 30479383, 32783951, 33961781, 35477760, 35858375, 9476896]; Rab1a [HPRD, SPIKE; PMID 16169070]; Rad23b [BioGRID, Wang; PMID 34512150]; Traf6 [CancerCellMap, HINT, HPRD, InnateDB, NetPath, SPIKE, Wang; PMID 14743216, 17353931, 17145710]; Uchl5 [HINT, Wang; PMID 18922472, 19490896, 19615732, 33961781, 35271311]

Target: Psmd7
Identifier: P26516
Protein name: 26S proteasome non-ATPase regulatory subunit 7